Solute transport
Zea mays, MapMan bin assignment (PLAZA 5.0)

Identifier: 24
Child terms with annotated genes: Solute transport > primary active transport (236); Solute transport > carrier-mediated transport (988); Solute transport > channels (198); Solute transport > porins (20)

Solute transport > primary active transport (236):
LOC100125659, LOC100126542, LOC100191729, LOC100191944, LOC100192002, LOC100192065, LOC100193072, LOC100193152, LOC100193359, LOC100194100, LOC100194127, LOC100194270, LOC100216600, LOC100216710, LOC100273246, LOC100273403, LOC100273417, LOC100273554, LOC100273600, LOC100274005, LOC100274125, LOC100274413, LOC100274416, LOC100276400, LOC100278788,
LOC100278829, LOC100279509, LOC100279858, LOC100280083, LOC100280334, LOC100280401, LOC100280574, LOC100280656, LOC100280733, LOC100280909, LOC100281241, LOC100281487, LOC100281534, LOC100281598, LOC100281707, LOC100282032, LOC100282354, LOC100282544, LOC100282598, LOC100282817, LOC100283092, LOC100283102, LOC100283291, LOC100283330, LOC100283470,
LOC100283904, LOC100284477, LOC100285138, LOC100285145, LOC100285409, LOC100285631, LOC100285771, LOC100286099, LOC100286184, LOC100286306, LOC100304270, LOC100381420, LOC100381708, LOC100381766, LOC100381832, LOC100382506, LOC100382746, LOC100383137, LOC100383276, LOC100383364, LOC100383411, LOC100383541, LOC100383831, LOC100383860, LOC100383904,
LOC100383926, LOC100384030, LOC100384044, LOC100384057, LOC100384206, LOC100384483, LOC100501068, LOC100501149, LOC100501185, LOC100501310, LOC100501494, LOC100501607, LOC100502175, LOC100502226, LOC100502231, LOC101027208, LOC103626217, LOC103626681, LOC103626686, LOC103626849, LOC103627118, LOC103627122, LOC103627277, LOC103627899, LOC103628328,
LOC103629310, LOC103629702, LOC103629799, LOC103629823, LOC103630019, LOC103630548, LOC103630585, LOC103631301, LOC103631462, LOC103632221, LOC103632317, LOC103632597, LOC103632635, LOC103632890, LOC103632953, LOC103632998, LOC103633239, LOC103633369, LOC103634613, LOC103635032, LOC103635138, LOC103635154, LOC103635286, LOC103635287, LOC103635679,
LOC103635958, LOC103636060, LOC103636062, LOC103636202, LOC103636305, LOC103636522, LOC103636525, LOC103637972, LOC103638375, LOC103638467, LOC103638541, LOC103638587, LOC103638716, LOC103639290, LOC103639351, LOC103640187, LOC103640509, LOC103640660, LOC103640746, LOC103641492, LOC103641553, LOC103641566, LOC103641772, LOC103642016, LOC103642035,
LOC103642112, LOC103643332, LOC103643524, LOC103643580, LOC103643958, LOC103644583, LOC103645864, LOC103645927, LOC103645972, LOC103646012, LOC103646092, LOC103646334, LOC103646496, LOC103646769, LOC103646847, LOC103647209, LOC103647210, LOC103647342, LOC103647744, LOC103648828, LOC103650024, LOC103650065, LOC103650470, LOC103650682, LOC103650775,
LOC103650860, LOC103651251, LOC103651302, LOC103651402, LOC103651594, LOC103651606, LOC103651638, LOC103652531, LOC103652678, LOC103652783, LOC103653413, LOC103654328, LOC103654425, LOC103654477, LOC103654816, LOC103654853, LOC103654862, LOC109941151, LOC109941983, LOC112163603, LOC118476244, LOC118476746, LOC542048, LOC542052, LOC542303,
LOC542327, LOC542328, LOC542441, LOC542680, Zm00001eb011190, Zm00001eb015510, Zm00001eb015520, Zm00001eb037470, Zm00001eb044810, Zm00001eb065380, Zm00001eb124050, Zm00001eb169250, Zm00001eb184960, Zm00001eb196860, Zm00001eb205350, Zm00001eb223010, Zm00001eb269510, Zm00001eb270710, Zm00001eb281540, Zm00001eb290790, Zm00001eb308790, Zm00001eb308800, Zm00001eb308910, Zm00001eb314440, Zm00001eb319170,
Zm00001eb341690, Zm00001eb357360, Zm00001eb413480, Zm00001eb414980, Zm00001eb416190, Zm00001eb416860, Zm00001eb420550, Zm00001eb428300, Zm00001eb431150, Zm00001eb431770, Zm00001eb442460

Solute transport > carrier-mediated transport (988):
COAC1, COAC2, DTC_1, LOC100037776, LOC100125647, LOC100170234, LOC100170248, LOC100170249, LOC100191274, LOC100191279, LOC100191287, LOC100191302, LOC100191316, LOC100191349, LOC100191356, LOC100191374, LOC100191398, LOC100191402, LOC100191437, LOC100191452, LOC100191455, LOC100191503, LOC100191596, LOC100191676, LOC100191680,
LOC100191687, LOC100191709, LOC100191783, LOC100191787, LOC100191817, LOC100191837, LOC100191847, LOC100191861, LOC100191870, LOC100191901, LOC100191967, LOC100191969, LOC100191990, LOC100192005, LOC100192030, LOC100192051, LOC100192093, LOC100192101, LOC100192104, LOC100192109, LOC100192469, LOC100192480, LOC100192483, LOC100192498, LOC100192506,
LOC100192570, LOC100192602, LOC100192670, LOC100192773, LOC100192836, LOC100192842, LOC100192932, LOC100193038, LOC100193068, LOC100193090, LOC100193278, LOC100193334, LOC100193350, LOC100193377, LOC100193474, LOC100193537, LOC100193567, LOC100193603, LOC100193657, LOC100193676, LOC100193679, LOC100193700, LOC100193702, LOC100193704, LOC100193708,
LOC100193741, LOC100193742, LOC100193810, LOC100193850, LOC100193855, LOC100193857, LOC100193898, LOC100193940, LOC100193955, LOC100193963, LOC100193996, LOC100194020, LOC100194065, LOC100194111, LOC100194142, LOC100194170, LOC100194280, LOC100194326, LOC100194339, LOC100194346, LOC100194395, LOC100216569, LOC100216612, LOC100216652, LOC100216745,
LOC100216761, LOC100216807, LOC100216823, LOC100216884, LOC100216898, LOC100216918, LOC100216942, LOC100216965, LOC100216974, LOC100217005, LOC100217059, LOC100217087, LOC100217146, LOC100217150, LOC100217202, LOC100217285, LOC100240688, LOC100272237, LOC100272328, LOC100272362, LOC100272370, LOC100272372, LOC100272411, LOC100272419, LOC100272424,
LOC100272467, LOC100272489, LOC100272520, LOC100272523, LOC100272602, LOC100272659, LOC100272673, LOC100272739, LOC100272741, LOC100272770, LOC100272795, LOC100272941, LOC100272944, LOC100272972, LOC100273033, LOC100273056, LOC100273068, LOC100273083, LOC100273131, LOC100273159, LOC100273175, LOC100273180, LOC100273190, LOC100273211, LOC100273225,
LOC100273244, LOC100273278, LOC100273292, LOC100273339, LOC100273360, LOC100273381, LOC100273385, LOC100273433, LOC100273455, LOC100273531, LOC100273533, LOC100273543, LOC100273562, LOC100273570, LOC100273674, LOC100273693, LOC100273779, LOC100273965, LOC100273969, LOC100273979, LOC100273983, LOC100274077, LOC100274084, LOC100274108, LOC100274139,
LOC100274152, LOC100274176, LOC100274241, LOC100274246, LOC100274249, LOC100274279, LOC100274323, LOC100274325, LOC100274338, LOC100274361, LOC100274435, LOC100274442, LOC100274489, LOC100274519, LOC100274520, LOC100274540, LOC100274586, LOC100275204, LOC100275404, LOC100275607, LOC100275632, LOC100276039, LOC100276202, LOC100276307, LOC100276360,
LOC100276397, LOC100276828, LOC100277036, LOC100277128, LOC100277401, LOC100277665, LOC100277833, LOC100277920, LOC100278097, LOC100278497, LOC100278502, LOC100278914, LOC100279038, LOC100279209, LOC100279218, LOC100279219, LOC100279242, LOC100279247, LOC100279299, LOC100279305, LOC100279327, LOC100279365, LOC100279387, LOC100279417, LOC100279457,
LOC100279505, LOC100279532, LOC100279541, LOC100279622, LOC100279636, LOC100279720, LOC100279749, LOC100279760, LOC100279849, LOC100279872, LOC100279893, LOC100279907, LOC100279915, LOC100279933, LOC100279939, LOC100280066, LOC100280075, LOC100280090, LOC100280126, LOC100280197, LOC100280251, LOC100280282, LOC100280310, LOC100280431, LOC100280443,
LOC100280676, LOC100280685, LOC100280705, LOC100280830, LOC100280898, LOC100281043, LOC100281048, LOC100281055, LOC100281074, LOC100281081, LOC100281120, LOC100281125, LOC100281158, LOC100281200, LOC100281208, LOC100281209, LOC100281256, LOC100281296, LOC100281297, LOC100281339, LOC100281395, LOC100281401, LOC100281408, LOC100281420, LOC100281425,
LOC100281437, LOC100281441, LOC100281451, LOC100281461, LOC100281472, LOC100281490, LOC100281495, LOC100281528, LOC100281553, LOC100281564, LOC100281567, LOC100281589, LOC100281595, LOC100281616, LOC100281619, LOC100281620, LOC100281669, LOC100281692, LOC100281732, LOC100281736, LOC100281746, LOC100281772, LOC100281810, LOC100281849, LOC100281867,
LOC100281929, LOC100281987, LOC100282042, LOC100282071, LOC100282085, LOC100282103, LOC100282154, LOC100282172, LOC100282396, LOC100282481, LOC100282528, LOC100282550, LOC100282563, LOC100282593, LOC100282609, LOC100282610, LOC100282628, LOC100282631, LOC100282644, LOC100282648, LOC100282656, LOC100282686, LOC100282697, LOC100282708, LOC100282746,
LOC100282798, LOC100282848, LOC100282898, LOC100282913, LOC100283028, LOC100283030, LOC100283039, LOC100283084, LOC100283124, LOC100283143, LOC100283144, LOC100283177, LOC100283249, LOC100283255, LOC100283427, LOC100283441, LOC100283453, LOC100283502, LOC100283508, LOC100283535, LOC100283588, LOC100283647, LOC100283648, LOC100283726, LOC100283745,
LOC100283888, LOC100283910, LOC100283930, LOC100283931, LOC100283984, LOC100284030, LOC100284060, LOC100284071, LOC100284121, LOC100284122, LOC100284222, LOC100284252, LOC100284274, LOC100284294, LOC100284302, LOC100284305, LOC100284352, LOC100284465, LOC100284468, LOC100284487, LOC100284569, LOC100284570, LOC100284629, LOC100284672, LOC100284768,
LOC100284813, LOC100284820, LOC100284909, LOC100284957, LOC100284966, LOC100285023, LOC100285026, LOC100285034, LOC100285065, LOC100285127, LOC100285151, LOC100285177, LOC100285182, LOC100285193, LOC100285200, LOC100285209, LOC100285277, LOC100285292, LOC100285317, LOC100285382, LOC100285394, LOC100285429, LOC100285436, LOC100285545, LOC100285550,
LOC100285573, LOC100285582, LOC100285636, LOC100285674, LOC100285678, LOC100285700, LOC100285703, LOC100285726, LOC100285732, LOC100285740, LOC100285745, LOC100285748, LOC100285751, LOC100285756, LOC100285764, LOC100285834, LOC100285848, LOC100285888, LOC100285918, LOC100285991, LOC100286106, LOC100286108, LOC100286114, LOC100286164, LOC100303813,
LOC100303815, LOC100303993, LOC100304080, LOC100304260, LOC100304336, LOC100304358, LOC100304392, LOC100304406, LOC100322876, LOC100381425, LOC100381433, LOC100381476, LOC100381541, LOC100381606, LOC100381633, LOC100381733, LOC100381734, LOC100381743, LOC100381783, LOC100381796, LOC100381821, LOC100381830, LOC100381948, LOC100381964, LOC100381982,
LOC100382015, LOC100382049, LOC100382090, LOC100382112, LOC100382128, LOC100382148, LOC100382169, LOC100382172, LOC100382244, LOC100382294, LOC100382310, LOC100382320, LOC100382359, LOC100382400, LOC100382433, LOC100382501, LOC100382626, LOC100382788, LOC100382966, LOC100383021, LOC100383075, LOC100383083, LOC100383166, LOC100383245, LOC100383250,
LOC100383367, LOC100383391, LOC100383425, LOC100383429, LOC100383435, LOC100383449, LOC100383494, LOC100383509, LOC100383548, LOC100383552, LOC100383574, LOC100383583, LOC100383620, LOC100383726, LOC100383728, LOC100383742, LOC100383796, LOC100383875, LOC100383930, LOC100383966, LOC100383969, LOC100383984, LOC100384013, LOC100384035, LOC100384152,
LOC100384161, LOC100384186, LOC100384199, LOC100384216, LOC100384362, LOC100384472, LOC100384530, LOC100384534, LOC100384841, LOC100501319, LOC100501338, LOC100501361, LOC100501404, LOC100501448, LOC100501464, LOC100501548, LOC100501625, LOC100501657, LOC100501686, LOC100501698, LOC100501783, LOC100501794, LOC100501814, LOC100501847, LOC100501893,
LOC100502093, LOC100502227, LOC100502313, LOC100502352, LOC100502404, LOC100502428, LOC100502445, LOC100502457, LOC100502471, LOC100502473, LOC100502509, LOC100502520, LOC100502532, LOC100502544, LOC100502546, LOC100505456, LOC100526748, LOC103625827, LOC103626028, LOC103626124, LOC103626193, LOC103626301, LOC103626455, LOC103626509, LOC103626520,
LOC103626548, LOC103626569, LOC103626905, LOC103626994, LOC103627063, LOC103627409, LOC103627453, LOC103627488, LOC103627543, LOC103627571, LOC103627583, LOC103627589, LOC103627609, LOC103627661, LOC103627663, LOC103627718, LOC103627796, LOC103627843, LOC103627883, LOC103628057, LOC103628437, LOC103628712, LOC103628775, LOC103628874, LOC103629001,
LOC103629003, LOC103629239, LOC103629270, LOC103629335, LOC103629364, LOC103629629, LOC103629720, LOC103629805, LOC103629819, LOC103629848, LOC103629935, LOC103629941, LOC103630022, LOC103630092, LOC103630149, LOC103630357, LOC103630482, LOC103630501, LOC103630515, LOC103630666, LOC103630751, LOC103631489, LOC103631830, LOC103631855, LOC103632070,
LOC103632561, LOC103632659, LOC103632660, LOC103632708, LOC103632716, LOC103632780, LOC103632803, LOC103632841, LOC103632874, LOC103632875, LOC103632939, LOC103632944, LOC103633052, LOC103633127, LOC103633151, LOC103633155, LOC103633243, LOC103633285, LOC103633295, LOC103633332, LOC103633356, LOC103633540, LOC103633542, LOC103634107, LOC103634990,
LOC103635056, LOC103635197, LOC103635304, LOC103635453, LOC103635572, LOC103635576, LOC103635578, LOC103635642, LOC103635681, LOC103635794, LOC103635809, LOC103635927, LOC103635978, LOC103635996, LOC103636002, LOC103636057, LOC103636179, LOC103636218, LOC103636274, LOC103636396, LOC103636532, LOC103636558, LOC103636686, LOC103636725, LOC103637010,
LOC103637063, LOC103637142, LOC103637225, LOC103637385, LOC103637625, LOC103637664, LOC103637665, LOC103637824, LOC103637827, LOC103637858, LOC103637995, LOC103638021, LOC103638144, LOC103638329, LOC103638575, LOC103638927, LOC103638929, LOC103639037, LOC103639491, LOC103639523, LOC103639536, LOC103639606, LOC103639851, LOC103640076, LOC103640264,
LOC103640626, LOC103640852, LOC103641145, LOC103641335, LOC103641440, LOC103641502, LOC103641543, LOC103641608, LOC103641647, LOC103641860, LOC103641884, LOC103641904, LOC103641935, LOC103641936, LOC103641952, LOC103641984, LOC103642013, LOC103642022, LOC103642049, LOC103642123, LOC103642192, LOC103642220, LOC103642302, LOC103642440, LOC103643034,
LOC103643118, LOC103643145, LOC103643305, LOC103643358, LOC103643415, LOC103643475, LOC103643604, LOC103643605, LOC103643608, LOC103643612, LOC103643615, LOC103643616, LOC103643617, LOC103643618, LOC103643755, LOC103643787, LOC103643844, LOC103644171, LOC103644190, LOC103644191, LOC103644803, LOC103645748, LOC103645752, LOC103645925, LOC103645946,
LOC103646078, LOC103646191, LOC103646192, LOC103646263, LOC103646286, LOC103646382, LOC103646419, LOC103646532, LOC103646573, LOC103646747, LOC103647136, LOC103647319, LOC103647377, LOC103647578, LOC103647644, LOC103647653, LOC103647781, LOC103647909, LOC103647967, LOC103647969, LOC103647992, LOC103648033, LOC103648199, LOC103648414, LOC103648659,
LOC103649399, LOC103649564, LOC103649588, LOC103649599, LOC103649694, LOC103649787, LOC103650117, LOC103650238, LOC103650315, LOC103650334, LOC103650392, LOC103650434, LOC103650516, LOC103650635, LOC103650700, LOC103650760, LOC103650762, LOC103650791, LOC103650800, LOC103650866, LOC103650952, LOC103650987, LOC103651034, LOC103651075, LOC103651182,
LOC103651283, LOC103651482, LOC103651510, LOC103651571, LOC103651628, LOC103651653, LOC103651657, LOC103651785, LOC103652415, LOC103652656, LOC103652753, LOC103652969, LOC103652983, LOC103653279, LOC103653395, LOC103653503, LOC103653882, LOC103653956, LOC103653994, LOC103654018, LOC103654060, LOC103654129, LOC103654227, LOC103654258, LOC103654366,
LOC103654439, LOC103654551, LOC103654658, LOC103654840, LOC103654906, LOC103654977, LOC103654992, LOC103655493, LOC103655803, LOC107275243, LOC109939170, LOC109939172, LOC109939916, LOC109940308, LOC109940319, LOC109940971, LOC109942375, LOC109943524, LOC109943959, LOC109943971, LOC109944849, LOC109944895, LOC109945604, LOC112543451, LOC114669714,
LOC118476033, LOC118476453, LOC118476655, LOC118476691, LOC541615, LOC541635, LOC541643, LOC541644, LOC541800, LOC541809, LOC541851, LOC541978, LOC541998, LOC542092, LOC542114, LOC542140, LOC542332, LOC542344, LOC542386, LOC542389, LOC542473, LOC542511, LOC542560, LOC542599, LOC542695,
LOC542696, LOC542748, LOC606442, LOC732804, LOC778429, MPT3_2, pht1, pht10, pht11, pht12, pht2, pht3, pht6, pht7, pht9, sfp1, sfp2, sfp3, sfp4, sfp6, sfp7, Zm00001eb006900, Zm00001eb009800, Zm00001eb016520, Zm00001eb025410,
Zm00001eb025420, Zm00001eb025960, Zm00001eb026390, Zm00001eb032240, Zm00001eb032250, Zm00001eb036380, Zm00001eb039240, Zm00001eb042510, Zm00001eb052300, Zm00001eb052500, Zm00001eb053360, Zm00001eb060310, Zm00001eb066030, Zm00001eb067510, Zm00001eb072610, Zm00001eb076720, Zm00001eb077150, Zm00001eb080720, Zm00001eb087720, Zm00001eb088210, Zm00001eb090200, Zm00001eb092050, Zm00001eb093580, Zm00001eb099150, Zm00001eb099160,
Zm00001eb107650, Zm00001eb110990, Zm00001eb111040, Zm00001eb115910, Zm00001eb126590, Zm00001eb126650, Zm00001eb129340, Zm00001eb137090, Zm00001eb138100, Zm00001eb138780, Zm00001eb140750, Zm00001eb143800, Zm00001eb146300, Zm00001eb153210, Zm00001eb156980, Zm00001eb159120, Zm00001eb161190, Zm00001eb164550, Zm00001eb166230, Zm00001eb166430, Zm00001eb168940, Zm00001eb173670, Zm00001eb173770, Zm00001eb180460, Zm00001eb184370,
Zm00001eb191100, Zm00001eb199740, Zm00001eb201040, Zm00001eb207630, Zm00001eb208720, Zm00001eb211490, Zm00001eb211600, Zm00001eb217150, Zm00001eb217580, Zm00001eb222840, Zm00001eb222990, Zm00001eb227000, Zm00001eb246500, Zm00001eb252740, Zm00001eb252750, Zm00001eb262790, Zm00001eb276880, Zm00001eb277140, Zm00001eb281520, Zm00001eb287950, Zm00001eb287970, Zm00001eb303210, Zm00001eb303790, Zm00001eb306230, Zm00001eb310680,
Zm00001eb312840, Zm00001eb314520, Zm00001eb318190, Zm00001eb318490, Zm00001eb319740, Zm00001eb324800, Zm00001eb326980, Zm00001eb339470, Zm00001eb341230, Zm00001eb342260, Zm00001eb342450, Zm00001eb345810, Zm00001eb347410, Zm00001eb349340, Zm00001eb352440, Zm00001eb361440, Zm00001eb368650, Zm00001eb369920, Zm00001eb378720, Zm00001eb381860, Zm00001eb384360, Zm00001eb385320, Zm00001eb394800, Zm00001eb403490, Zm00001eb410130,
Zm00001eb418080, Zm00001eb418780, Zm00001eb420140, Zm00001eb420270, Zm00001eb422020, Zm00001eb422880, Zm00001eb423910, Zm00001eb425550, Zm00001eb426030, Zm00001eb428590, Zm00001eb429050, Zm00001eb430270, Zm00001eb431560

Solute transport > channels (198):
LOC542494, LOC103652011, LOC103643044, LOC103649511, LOC100286321, LOC541894, LOC100382185, Zm00001eb381950, LOC103654560, Zm00001eb000110, Zm00001eb182210, LOC542644, Zm00001eb257370, LOC103627688, Zm00001eb162730, Zm00001eb032540, LOC100382382, Zm00001eb223470, Zm00001eb384800, LOC100284417, LOC100275685, LOC103654559, LOC542741, LOC100191554, Zm00001eb204240,
LOC541893, LOC103649550, CNR13, LOC103630789, LOC541891, LOC103632543, LOC100280952, LOC103651677, LOC541900, LOC100192772, LOC100275316, LOC103651425, LOC103639734, LOC103641987, LOC111590560, LOC103647444, LOC100381441, LOC542619, LOC100286178, LOC100278854, LOC100279230, LOC103655719, LOC100272750, Zm00001eb344870, LOC100283261,
LOC103627435, LOC103627532, LOC100136879, Zm00001eb127120, LOC103632817, Zm00001eb250350, LOC100281483, Zm00001eb068890, LOC100382010, LOC103629857, Zm00001eb073420, LOC100285094, LOC103636860, LOC542646, LOC103626042, LOC100193189, LOC109941001, LOC100381807, LOC103637742, LOC541675, LOC103641964, Zm00001eb313550, LOC732836, LOC100272382, LOC100277380,
LOC103646110, LOC100285121, Zm00001eb082770, LOC103650301, LOC100502506, LOC103646186, LOC103627897, LOC103651474, LOC732770, LOC103625883, LOC542452, LOC103647293, LOC778433, LOC100383234, LOC103626528, LOC103631754, LOC103643033, LOC103636233, LOC103639403, LOC541896, LOC541897, LOC100273369, LOC103644086, LOC103626312, LOC542643,
LOC103650266, LOC103631689, LOC103631863, LOC542145, LOC103636089, LOC103646080, LOC541687, Zm00001eb082780, LOC541889, LOC100280539, LOC103627840, LOC103627407, LOC541890, LOC100191751, LOC100281575, LOC103638428, LOC103634135, LOC103633710, LOC103640492, LOC103647353, Zm00001eb055130, LOC100281102, LOC103636220, LOC107648857, LOC542497,
LOC103637512, LOC542647, LOC542053, LOC110991263, LOC100284342, LOC103650569, LOC100274272, Zm00001eb344880, LOC541779, LOC103637910, LOC103637617, LOC100304410, LOC542002, LOC100216822, LOC100193924, LOC103651301, LOC103626309, LOC542434, Zm00001eb340240, LOC103635720, LOC103629661, LOC103625917, LOC100192638, Zm00001eb253300, CNGC17_1,
LOC100280683, LOC103647445, LOC103626996, LOC103637774, LOC100276290, LOC100281406, LOC606477, LOC100384207, Zm00001eb416440, LOC103626311, LOC541912, LOC100274368, Zm00001eb411500, LOC541884, Zm00001eb059130, Zm00001eb123920, Zm00001eb327100, LOC100304377, TIP4-3, LOC100285584, LOC103636639, LOC100279304, LOC100280730, LOC541885, LOC103633091,
LOC100275125, LOC100283487, LOC103646489, LOC541886, LOC123653338, LOC103653893, LOC103625685, Zm00001eb204250, LOC103627804, LOC100383810, LOC103650867, LOC103653111, Zm00001eb040030, LOC103630383, LOC100281197, LOC541892, LOC100037822, LOC103647716, LOC103651635, LOC103636295, LOC100279951, LOC541888, LOC100273558

Solute transport > porins (20):
LOC100282722, LOC100281095, LOC100283912, LOC100281372, LOC100273703, LOC103639463, LOC100277694, LOC100382679, LOC542205, LOC542412, LOC542622, LOC100275206, LOC541795, LOC100194067, Zm00001eb253170, LOC100216885, LOC100285974, LOC541796, LOC100283308, LOC100282730
